Urea degradation in Alcanivorax nanhaiticus

Class: Nitrogen metabolism. Proteins placed by automatic annotation (unreviewed entries).

Sub-pathway: CO(2) and NH(3) from urea (urease route)
Step 1 of 1: urease (EC 3.5.1.5). Genes: ureC (Y5S_02596, A0A095SHG2), ureB (Y5S_02597, A0A095SHP2), ureC (Y5S_01842, A0A095SKR3), ureA (Y5S_02598, A0A095TNT0), ureB (Y5S_01843, A0A095UQX6)
  urea + 2 H2O + H(+) = hydrogencarbonate + 2 NH4(+) [RHEA:20557]
